One subsystem of EMBL GEMs Capnocytophaga canimorsus Cc5, a genome-scale metabolic model of Capnocytophaga canimorsus Cc5: 3 reactions and 3 genes.
The model file names no subsystems; reactions are grouped by the subsystem or pathway that their identifiers have in BiGG, VMH, KEGG or MetaCyc, so a group may be only a fragment of its pathway.

1. Methylglyoxal synthase, EC 4.2.3.3
   Dihydroxyacetone phosphate -> Methylglyoxal + Phosphate  (cytosol)
   Genes: CGC47_RS03720 (can also be spontaneous)

2. Lactoylglutathione lyase, EC 4.4.1.5
   Reduced glutathione + Methylglyoxal -> (R)-S-Lactoylglutathione  (cytosol)
   Genes: WP_041913705.1

3. Hydroxyacylglutathione hydrolase, EC 3.1.2.6
   H2O + (R)-S-Lactoylglutathione -> Reduced glutathione + H+ + D-Lactate  (cytosol)
   Genes: WP_041913875.1

Subsystem: Methylglyoxal Metabolism